Penicillin and cephalosporin biosynthesis - Rhizosphaericola mali
KEGG pathway arac00311
Organism: Rhizosphaericola mali (Prokaryotes > Bacteria > Bacteroidota > Rhizosphaericola)
The steps and any description are KEGG's general ones. This genome's genes are matched to them by orthology.
Class: Metabolism > Biosynthesis of other secondary metabolites

Reactions:
- Penicillin => Penicilloic acid. Penicillin + H2O <=> Penicilloic acid (R06363, EC 3.5.2.6). Catalysed by beta-lactamase class A: E0W69_004540.

Other genes on the map:
- E0W69_011295: hypothetical protein [K19200]
